A KEGG organism pathway
Organism: Ehrlichia chaffeensis Liberty (Prokaryotes > Bacteria > Alphaproteobacteria > Ehrlichia)
The steps and any description are KEGG's general ones. This genome's genes are matched to them by orthology.

Reactions
- L-Methionine => S-Adenosyl-L-methionine. Orthophosphate + Diphosphate + S-Adenosyl-L-methionine <=> ATP + L-Methionine + H2O (R00177, EC 2.5.1.6). Catalysed by S-adenosylmethionine synthetase: metK (ECHLIB_0014).
- L-Aspartate => 4-Phospho-L-aspartate. ATP + L-Aspartate <=> ADP + 4-Phospho-L-aspartate (R00480, EC 2.7.2.4). Catalysed by aspartate kinase: ECHLIB_0160.
- 4-Phospho-L-aspartate => L-Aspartate 4-semialdehyde. L-Aspartate 4-semialdehyde + Orthophosphate + NADP+ <=> 4-Phospho-L-aspartate + NADPH + H+ (R02291, EC 1.2.1.11). Catalysed by aspartate-semialdehyde dehydrogenase: asd (ECHLIB_0016).
- (S)-2-Aminobutanoate => gamma-L-Glutamyl-L-2-aminobutyrate. ATP + L-Glutamate + (S)-2-Aminobutanoate <=> ADP + Orthophosphate + gamma-L-Glutamyl-L-2-aminobutyrate (R10993, EC 6.3.2.2). Catalysed by glutamate---cysteine ligase: gshA (ECHLIB_0969).
- gamma-L-Glutamyl-L-2-aminobutyrate => Ophthalmate. ATP + gamma-L-Glutamyl-L-2-aminobutyrate + Glycine <=> ADP + Orthophosphate + Ophthalmate (R10994, EC 6.3.2.3). Catalysed by glutathione synthase: gshB (ECHLIB_0776).
- 3-Sulfino-L-alanine => 3-Sulfinylpyruvate. 3-Sulfino-L-alanine + 2-Oxoglutarate <=> 3-Sulfinylpyruvate + L-Glutamate (R02619, EC 2.6.1.1). Catalysed by aspartate aminotransferase: ECHLIB_0400.
- L-Cysteine <=> Mercaptopyruvate. L-Cysteine + 2-Oxoglutarate <=> Mercaptopyruvate + Glutamate (R00896, EC 2.6.1.1). Catalysed by aspartate aminotransferase: ECHLIB_0400.
- L-Cysteate <=> 3-Sulfopyruvate. L-Cysteate + 2-Oxoglutarate <=> 3-Sulfopyruvate + L-Glutamate (R02433, EC 2.6.1.1). Catalysed by aspartate aminotransferase: ECHLIB_0400.
- (2R)-3-Sulfolactate <=> 3-Sulfopyruvate. (2R)-3-Sulfolactate + NAD+ <=> 3-Sulfopyruvate + NADH + H+ (R07136, EC 1.1.1.37). Catalysed by malate dehydrogenase: mdh (ECHLIB_0493).

Compounds on the reference map, across all species
S-Adenosyl-L-methionine; S-Adenosyl-L-homocysteine; Pyruvate; L-Alanine; L-Aspartate; Glutathione; Sulfate; L-Serine; L-Methionine; Sulfite; L-Cysteine; 2-Oxobutanoate; L-Homocysteine; 5'-Methylthioadenosine; 3-Phospho-D-glycerate; L-Homoserine; Hydrogen sulfide; Methanethiol; L-Aspartate 4-semialdehyde; L-Cystine; L-Cysteate; 3-Sulfino-L-alanine; D-Cysteine; Mercaptopyruvate; O-Acetyl-L-serine; O-Phospho-L-serine; O-Acetyl-L-homoserine; O-Phospho-L-homoserine; O-Succinyl-L-homoserine; S-Adenosylmethioninamine; 4-Methylthio-2-oxobutanoic acid; 1-Aminocyclopropane-1-carboxylate; L-Homocystine; Thiocysteine; Dehydroalanine; L-Cystathionine; (S)-2-Aminobutanoate; L-Methionine S-oxide; 4-Phospho-L-aspartate; 5-Methylthio-D-ribose; N-Formylmethionine; 3-Phosphonooxypyruvate; S-Inosyl-L-homocysteine; S-Ribosyl-L-homocysteine; S-Methyl-5-thio-D-ribose 1-phosphate; S-Methyl-5-thio-D-ribulose 1-phosphate; Nicotianamine; Aminoacyl-L-methionine; S-Glutathionyl-L-cysteine; 3-Sulfinylpyruvate; 3-Sulfopyruvate; 3-Mercaptolactate; S-Sulfo-L-cysteine; Ethylene; 3-(Methylthio)propanoate; Sulfur dioxide; 1-Deoxy-D-xylulose 5-phosphate; HSO3-; (S)-3-Sulfolactate; (2R)-3-Sulfolactate; 1,2-Dihydroxy-5-(methylthio)pent-1-en-3-one; 2,3-Diketo-5-methylthiopentyl-1-phosphate; 2-Hydroxy-3-keto-5-methylthiopentenyl-1-phosphate; N-Acyl-L-homoserine lactone; 5'-S-Methyl-5'-thioinosine; gamma-L-Glutamyl-L-2-aminobutyrate; Ophthalmate; S-Methyl-1-thio-D-xylulose 5-phosphate

The pathway described above: Cysteine and methionine metabolism - Ehrlichia chaffeensis Liberty
KEGG pathway echl00270
Class: Metabolism > Amino acid metabolism

Cysteine and methionine are sulfur-containing amino acids. Cysteine is synthesized from serine through different pathways in different organism groups. In bacteria and plants, cysteine is converted from serine (via acetylserine) by transfer of hydrogen sulfide. In animals, methionine-derived homocysteine is used as sulfur source and its condensation product with serine (cystathionine) is converted to cysteine. Cysteine is metabolized to pyruvate in multiple routes. Methionine is an essential amino acid, which animals cannot synthesize. In bacteria and plants, methionine is synthesized from aspartate. S-Adenosylmethionine (SAM), synthesized from methionine and ATP, is a methyl group donor in many important transfer reactions including DNA methylation for regulation of gene expression. SAM may also be used to regenerate methionine in the methionine salvage pathway.

Related pathways
- Glycolysis / Gluconeogenesis; Alanine, aspartate and glutamate metabolism; Glycine, serine and threonine metabolism; Glutathione metabolism; Pyruvate metabolism; Propanoate metabolism; Pantothenate and CoA biosynthesis; Terpenoid backbone biosynthesis
